Terpenoid backbone biosynthesis - Paenibacillus albus
KEGG pathway palb00900
Organism: Paenibacillus albus (Prokaryotes > Bacteria > Bacilli > Paenibacillus)
Genes are placed on KEGG's reference pathway by orthology. The organism may not use every step.
Class: Metabolism > Metabolism of terpenoids and polyketides

[C5 isoprenoid biosynthesis, non-mevalonate pathway (module M00096, complete in this genome)]
(1) D-Glyceraldehyde 3-phosphate + Pyruvate <=> 1-Deoxy-D-xylulose 5-phosphate. Pyruvate + D-Glyceraldehyde 3-phosphate <=> 1-Deoxy-D-xylulose 5-phosphate + CO2 (R05636, EC 2.2.1.7). Catalysed by 1-deoxy-D-xylulose-5-phosphate synthase: EJC50_13965.
(2) 1-Deoxy-D-xylulose 5-phosphate => 2-C-Methyl-D-erythritol 4-phosphate. 2-C-Methyl-D-erythritol 4-phosphate + NADP+ <=> 1-Deoxy-D-xylulose 5-phosphate + NADPH + H+ (R05688, EC 1.1.1.267). Catalysed by 1-deoxy-D-xylulose-5-phosphate reductoisomerase: EJC50_15335.
(3) 2-C-Methyl-D-erythritol 4-phosphate => 4-(Cytidine 5'-diphospho)-2-C-methyl-D-erythritol. 2-C-Methyl-D-erythritol 4-phosphate + CTP <=> 4-(Cytidine 5'-diphospho)-2-C-methyl-D-erythritol + Diphosphate (R05633, EC 2.7.7.60). Catalysed by 2-C-methyl-D-erythritol 4-phosphate cytidylyltransferase: ispD (EJC50_01280).
(4) 4-(Cytidine 5'-diphospho)-2-C-methyl-D-erythritol => 2-Phospho-4-(cytidine 5'-diphospho)-2-C-methyl-D-erythritol. 4-(Cytidine 5'-diphospho)-2-C-methyl-D-erythritol + ATP <=> 2-Phospho-4-(cytidine 5'-diphospho)-2-C-methyl-D-erythritol + ADP (R05634, EC 2.7.1.148). Catalysed by 4-diphosphocytidyl-2-C-methyl-D-erythritol kinase: EJC50_03845.
(5) 2-Phospho-4-(cytidine 5'-diphospho)-2-C-methyl-D-erythritol => 2-C-Methyl-D-erythritol 2,4-cyclodiphosphate. 2-Phospho-4-(cytidine 5'-diphospho)-2-C-methyl-D-erythritol <=> 2-C-Methyl-D-erythritol 2,4-cyclodiphosphate + CMP (R05637, EC 4.6.1.12). Catalysed by 2-C-methyl-D-erythritol 2,4-cyclodiphosphate synthase: EJC50_01275.
(6) 2-C-Methyl-D-erythritol 2,4-cyclodiphosphate => 1-Hydroxy-2-methyl-2-butenyl 4-diphosphate. 2-C-Methyl-D-erythritol 2,4-cyclodiphosphate + 2 Reduced ferredoxin <=> 1-Hydroxy-2-methyl-2-butenyl 4-diphosphate + H2O + 2 Oxidized ferredoxin (R08689, EC 1.17.7.1). Catalysed by (E)-4-hydroxy-3-methylbut-2-enyl-diphosphate synthase: EJC50_23475. Alternatively: 1-Hydroxy-2-methyl-2-butenyl 4-diphosphate + H2O + Oxidized flavodoxin <=> 2-C-Methyl-D-erythritol 2,4-cyclodiphosphate + Reduced flavodoxin (R10859, EC 1.17.7.3). Catalysed by (E)-4-hydroxy-3-methylbut-2-enyl-diphosphate synthase: EJC50_23475.
(7) 1-Hydroxy-2-methyl-2-butenyl 4-diphosphate => Isopentenyl diphosphate. 1-Hydroxy-2-methyl-2-butenyl 4-diphosphate + 2 Reduced ferredoxin + 2 H+ <=> Isopentenyl diphosphate + 2 Oxidized ferredoxin + H2O (R05884, EC 1.17.7.4). Catalysed by 4-hydroxy-3-methylbut-2-en-1-yl diphosphate reductase: EJC50_11265.
(8) Isopentenyl diphosphate <=> Dimethylallyl diphosphate (R01123, EC 5.3.3.2). Catalysed by isopentenyl-diphosphate Delta-isomerase: EJC50_11705.

[C10-C20 isoprenoid biosynthesis, bacteria (module M00364, complete in this genome)]
(1) Dimethylallyl diphosphate + Isopentenyl diphosphate => Geranyl diphosphate. Dimethylallyl diphosphate + Isopentenyl diphosphate <=> Diphosphate + Geranyl diphosphate (R01658, EC 2.5.1.1). Catalysed by geranylgeranyl diphosphate synthase, type II: EJC50_13960.
(2) Geranyl diphosphate + Isopentenyl diphosphate => trans,trans-Farnesyl diphosphate. Geranyl diphosphate + Isopentenyl diphosphate <=> Diphosphate + trans,trans-Farnesyl diphosphate (R02003, EC 2.5.1.10). Catalysed by geranylgeranyl diphosphate synthase, type II: EJC50_13960.
(3) trans,trans-Farnesyl diphosphate + Isopentenyl diphosphate => Geranylgeranyl diphosphate. trans,trans-Farnesyl diphosphate + Isopentenyl diphosphate <=> Diphosphate + Geranylgeranyl diphosphate (R02061, EC 2.5.1.29). Catalysed by geranylgeranyl diphosphate synthase, type II: EJC50_13960.

[Further reactions]
Acetyl-CoA <=> Acetoacetyl-CoA. 2 Acetyl-CoA <=> CoA + Acetoacetyl-CoA (R00238, EC 2.3.1.9). Catalysed by acetyl-CoA C-acetyltransferase: EJC50_08500, EJC50_19560.
trans-Anhydromevalonate 5-phosphate => Isopentenyl phosphate. trans-Anhydromevalonate 5-phosphate <=> Isopentenyl phosphate + CO2 (R12895, EC 4.1.1.126). Catalysed by flavin prenyltransferase: EJC50_14420.
1-Hydroxy-2-methyl-2-butenyl 4-diphosphate => Dimethylallyl diphosphate. Dimethylallyl diphosphate + 2 Oxidized ferredoxin + H2O <=> 1-Hydroxy-2-methyl-2-butenyl 4-diphosphate + 2 Reduced ferredoxin + 2 H+ (R08210, EC 1.17.7.4). Catalysed by 4-hydroxy-3-methylbut-2-en-1-yl diphosphate reductase: EJC50_11265.
trans,trans-Farnesyl diphosphate => di-trans,poly-cis-Undecaprenyl diphosphate. trans,trans-Farnesyl diphosphate + 8 Isopentenyl diphosphate <=> di-trans,poly-cis-Undecaprenyl diphosphate + 8 Diphosphate (R06447, EC 2.5.1.31). Catalysed by undecaprenyl diphosphate synthase: EJC50_15325.
trans,trans-Farnesyl diphosphate => all-trans-Heptaprenyl diphosphate. trans,trans-Farnesyl diphosphate + 4 Isopentenyl diphosphate <=> all-trans-Heptaprenyl diphosphate + 4 Diphosphate (R09247, EC 2.5.1.30). Catalysed by heptaprenyl diphosphate synthase component 1: EJC50_14405; heptaprenyl diphosphate synthase component 2: EJC50_14430.

[Modules complete in this genome]
C10-C20 isoprenoid biosynthesis, bacteria (M00364)
C5 isoprenoid biosynthesis, non-mevalonate pathway (M00096)
